# RNA processing > RNA 3'-end processing > mRNA polyadenylation > Cleavage Factor II (CF-IIm) complex > component Pcf11

Organism: Setaria viridis
Source: MapMan bin assignment (PLAZA 5.0)

Genes assigned to this bin (3):
- Sevir.6G034850
- LOC117861214 (polyadenylation and cleavage factor homolog 4)
- LOC117844130 (uncharacterized LOC117844130)

Identifier: 16.3.1.5.2
Parent bin: RNA processing > RNA 3'-end processing > mRNA polyadenylation > Cleavage Factor II (CF-IIm) complex
